# Selenium Metabolism (SMP0464269, PW483448)

Organism: Alistipes indistinctus YIT 12060
Category: Metabolite Pathway / Metabolic
Propagated by homology from SMP0001908

## Reactions among these elements
1. Selenite => Selenic acid
2. Selenite => Selenodiglutathione
3. Selenodiglutathione => glutathioselenol
4. glutathioselenol => Hydrogen selenide
5. Selenodiglutathione + Glutathione => Oxidized glutathione + glutathioselenol
6. Selenite + 4 Glutathione + 2 Hydrogen Ion => Selenodiglutathione + Oxidized glutathione + 3 Water

## Proteins
Lipoprotein-releasing system ATP-binding protein LolD; Peptidylprolyl isomerase; Oxidoreductase; DNA polymerase III subunit alpha; Uncharacterized protein

## Genes in the diagram
HMPREF9450_00523, HMPREF9450_01445, HMPREF9450_01453, rnfB, HMPREF9450_02249, HMPREF9450_01651, HMPREF9450_02102, HMPREF9450_01137, HMPREF9450_00503, HMPREF9450_01710

## Compounds and other labels in the diagram
Adenosine monophosphate; Adenosine triphosphate; Electron; Glutathione; glutathioselenium; glutathioselenol; Hydrogen Ion; Hydrogen selenide; hydrogen selenide ion; Hydroxide; NADP; NADPH; Oxidized glutathione; Phosphate; Protein; Selenic acid; Selenite; Selenium; Selenodiglutathione; Selenophosphate; Water

## Description
The selenium metabolism begins with the introduction of selenate and selenite to the cytosol through a sulphate permease system. Once in the cell, selenate can be reduced to selenite through nitrate reductases A and Z. Selenite then interacts with glutathione and 2 hydrogen ions resulting in the release of 2 water molecules, a hydroxide molecule, a glutathione disulfide and a selenodiglutathione. The latter compound then reacts with NADPH+H resulting in the release of a NADP, a glutathione and a glutathioselenol. Glutathiolselenol can then be oxidize resulting in a a glutathiolselenol ion which can then interact with a water molecule resulting in a release of glutathion and selenium Glutathiolselenol can also react with NADPH and hydrogen ion resulting in a release of glutathione, NADP, a hydroxide molecule and a hydrogen selenide. This compound can react in a reversible reaction by being oxidized resulting in a hydrogen selenide ion . This compound can then be phosphorylated by interacting with an ATP and releasing a AMP, a phosphate and a selenophosphate.